L-tryptophan degradation via kynurenine pathway in Junco hyemalis

Class: Amino-acid degradation. Proteins placed by automatic annotation (unreviewed entries).

Sub-pathway: L-kynurenine from L-tryptophan
Step 1 of 2: tryptophan 2,3-dioxygenase (EC 1.13.11.11). Genes: TDO2 (A0A8C5JAZ1)
  L-tryptophan + O2 = N-formyl-L-kynurenine [RHEA:24536]
Step 2 of 2: arylformamidase (EC 3.5.1.9). Genes: AFMID (A0A8C5IZB2)
  N-formyl-L-kynurenine + H2O = L-kynurenine + formate + H(+) [RHEA:13009]
